A KEGG organism pathway
Organism: Sphingopyxis terrae subsp. terrae (Prokaryotes > Bacteria > Alphaproteobacteria > Sphingopyxis)
Genes are placed on KEGG's reference pathway by orthology. The organism may not use every step.

Reactions:
* Propenoyl-CoA <=> 3-Hydroxypropionyl-CoA. 3-Hydroxypropionyl-CoA <=> Propenoyl-CoA + H2O (R03045, EC 4.2.1.17). Catalysed by enoyl-CoA hydratase: AOA14_09810.
* 3-Oxopropanoate => Acetyl-CoA. 3-Oxopropanoate + CoA + NAD+ <=> Acetyl-CoA + CO2 + NADH + H+ (R00705, EC 1.2.1.18, 1.2.1.27). Catalysed by malonate-semialdehyde dehydrogenase (acetylating) / methylmalonate-semialdehyde dehydrogenase: AOA14_09780.
* 3-Oxopropanoate => Acetyl-CoA. 3-Oxopropanoate + CoA + NADP+ <=> Acetyl-CoA + CO2 + NADPH + H+ (R00706, EC 1.2.1.18). Catalysed by malonate-semialdehyde dehydrogenase (acetylating) / methylmalonate-semialdehyde dehydrogenase: AOA14_09780.
* 3-Oxopropanoate <=> beta-Alanine. L-Alanine + 3-Oxopropanoate <=> Pyruvate + beta-Alanine (R00907, EC 2.6.1.18). Catalysed by beta-alanine--pyruvate transaminase: AOA14_13885.
* beta-Alanine => Pantothenate. ATP + (R)-Pantoate + beta-Alanine <=> AMP + Diphosphate + Pantothenate (R02473, EC 6.3.2.1). Catalysed by pantoate--beta-alanine ligase: AOA14_07005.
* 3-Aminopropanal => beta-Alanine. 3-Aminopropanal + NAD+ + H2O <=> beta-Alanine + NADH + H+ (R00904, EC 1.2.1.3). Catalysed by aldehyde dehydrogenase (NAD+): AOA14_02625, AOA14_18355, AOA14_18660.
* 4-Aminobutyraldehyde => 4-Aminobutanoate. 4-Aminobutyraldehyde + NAD+ + H2O <=> 4-Aminobutanoate + NADH + H+ (R02549, EC 1.2.1.3). Catalysed by aldehyde dehydrogenase (NAD+): AOA14_02625, AOA14_18355, AOA14_18660.

Name of this pathway: beta-Alanine metabolism - Sphingopyxis terrae subsp. terrae
KEGG pathway ster00410
Class: Metabolism > Metabolism of other amino acids
